One subsystem of EMBL GEMs Hyphomonas neptunium ATCC 15444, a genome-scale metabolic model of Hyphomonas neptunium ATCC 15444: 56 reactions and 4 genes.
The model file names no subsystems; reactions are grouped by the subsystem or pathway that their identifiers have in BiGG, VMH, KEGG or MetaCyc, so a group may be only a fragment of its pathway.

1. 3 hydroxyphenylacetic acid transport via diffusion extracellular to periplasm
   3 Hydroxyphenylacetic acid [extracellular space] ⇌ 3 Hydroxyphenylacetic acid [periplasm]
   Genes: WP_011647180.1

2. Acetate transport via diffusion (extracellular to periplasm)
   Acetate [extracellular space] ⇌ Acetate [periplasm]
   Genes: WP_011648298.1 or WP_083759083.1

3. L-aspartate transport via diffusion (extracellular to periplasm)
   L-Aspartate [extracellular space] ⇌ L-Aspartate [periplasm]

4. Butyrate transport via diffusion (extracellular to periplasm)
   Butyrate (n-C4:0) [extracellular space] ⇌ Butyrate (n-C4:0) [periplasm]
   Genes: WP_011648298.1 or WP_083759083.1

5. Calcium (Ca+2) transport via diffusion (extracellular to periplasm), EC 3.6.3.8
   Calcium [extracellular space] ⇌ Calcium [periplasm]
   Genes: WP_011648298.1 or WP_083759083.1

6. Cadmium (Cd+2) transport via diffusion (extracellular to periplasm)
   Cadmium [extracellular space] ⇌ Cadmium [periplasm]
   Genes: WP_011648298.1 or WP_083759083.1

7. Chloride (Cl-1) transport via diffusion (extracellular to periplasm)
   Chloride [extracellular space] ⇌ Chloride [periplasm]
   Genes: WP_011648298.1 or WP_083759083.1

8. CO2 transport via diffusion (extracellular to periplasm)
   CO2 [extracellular space] ⇌ CO2 [periplasm]
   Genes: WP_011648298.1 or WP_083759083.1

9. Cobalt (Co+2) transport via diffusion (extracellular to periplasm)
   Co2+ [extracellular space] ⇌ Co2+ [periplasm]
   Genes: WP_011648298.1 or WP_083759083.1

10. Copper (Cu+2) transport via diffusion (extracellular to periplasm)
   Cu2+ [extracellular space] ⇌ Cu2+ [periplasm]
   Genes: WP_011648298.1 or WP_083759083.1

11. Copper (Cu+1) transport via diffusion (extracellular to periplasm)
   Cu+ [extracellular space] ⇌ Cu+ [periplasm]
   Genes: WP_011648298.1 or WP_083759083.1

12. D-Alanine transport via diffusion (extracellular to periplasm)
   D-Alanine [extracellular space] ⇌ D-Alanine [periplasm]

13. D-arabinose transport via diffusion (extracellular to periplasm)
   D Arabinose [extracellular space] ⇌ D Arabinose [periplasm]
   Genes: WP_011647180.1

14. Decanoate transport via diffusion (extracellular to periplasm)
   Decanoate (n-C10:0) [extracellular space] ⇌ Decanoate (n-C10:0) [periplasm]

15. Ethanol transport via diffusion (extracellular to periplasm)
   Ethanol [extracellular space] ⇌ Ethanol [periplasm]
   Genes: WP_011648298.1 or WP_083759083.1

16. Iron (II) transport via diffusion (extracellular to periplasm)
   Fe2+ [extracellular space] ⇌ Fe2+ [periplasm]
   Genes: WP_011648298.1 or WP_083759083.1

17. Iron (III) transport via diffusion (extracellular to periplasm)
   Fe3+ [extracellular space] ⇌ Fe3+ [periplasm]
   Genes: WP_011648298.1 or WP_083759083.1

18. Formate transport via diffusion (extracellular to periplasm)
   Formate [extracellular space] ⇌ Formate [periplasm]
   Genes: WP_011648298.1 or WP_083759083.1

19. Fumarate transport via diffusion (extracellular to periplasm)
   Fumarate [extracellular space] ⇌ Fumarate [periplasm]

20. Glycero-3-phosphocholine transport via diffusion (extracellular to periplasm)
   Sn-Glycero-3-phosphocholine [extracellular space] ⇌ Sn-Glycero-3-phosphocholine [periplasm]

21. Glycero-3-phosphoethanolamine transport via diffusion (extracellular to periplasm)
   Sn-Glycero-3-phosphoethanolamine [extracellular space] ⇌ Sn-Glycero-3-phosphoethanolamine [periplasm]

22. Glycerophoglycerol transport via diffusion (extracellular to periplasm)
   Glycerophosphoglycerol [extracellular space] ⇌ Glycerophosphoglycerol [periplasm]

23. Glycero-3-phospho-1-inositol transport via diffusion (extracellular to periplasm)
   Sn-Glycero-3-phospho-1-inositol [extracellular space] ⇌ Sn-Glycero-3-phospho-1-inositol [periplasm]

24. Beta D-galactose transport via diffusion (extracellular to periplasm)
   Beta D-Galactose [extracellular space] ⇌ Beta D-Galactose [periplasm]

25. D-galactose transport via diffusion (extracellular to periplasm)
   D-Galactose [extracellular space] ⇌ D-Galactose [periplasm]

26. D-galacturonate transport via diffusion (extracellular to periplasm)
   D-Galacturonate [extracellular space] ⇌ D-Galacturonate [periplasm]
   Genes: WP_011648298.1 or WP_083759083.1

27. Glucose transport via diffusion (extracellular to periplasm)
   D-Glucose [extracellular space] ⇌ D-Glucose [periplasm]

28. D-glucuronat transport via diffusion (extracellular to periplasm)
   D-Glucuronate [extracellular space] ⇌ D-Glucuronate [periplasm]
   Genes: WP_011648298.1 or WP_083759083.1

29. Glycerol transport via diffusion (extracellular to periplasm)
   Glycerol [extracellular space] ⇌ Glycerol [periplasm]
   Genes: WP_011648298.1 or WP_083759083.1

30. H2O transport via diffusion (extracellular to periplasm)
   H2O [extracellular space] ⇌ H2O [periplasm]
   Genes: WP_011648298.1 or WP_083759014.1 or WP_083759083.1 (can also be spontaneous)

31. Hydrogen transport via diffusion (extracellular to periplasm)
   H2 [extracellular space] ⇌ H2 [periplasm]
   Genes: WP_011648298.1 or WP_083759083.1

32. Proton transport via diffusion (extracellular to periplasm)
   H+ [extracellular space] ⇌ H+ [periplasm]
   Genes: WP_011648298.1 or WP_083759083.1

33. Hypoxanthine transport via diffusion (extracellular to periplasm)
   Hypoxanthine [extracellular space] ⇌ Hypoxanthine [periplasm]
   Genes: WP_011648298.1 or WP_083759083.1

34. L-isoleucine transport via diffusion (extracellular to periplasm)
   L-Isoleucine [extracellular space] ⇌ L-Isoleucine [periplasm]
   Genes: WP_011648298.1 or WP_083759083.1

35. Potassium transport via diffusion (extracellular to periplasm)
   Potassium [extracellular space] ⇌ Potassium [periplasm]
   Genes: WP_011648298.1 or WP_083759083.1

36. L-leucine transport via diffusion (extracellular to periplasm)
   L-Leucine [extracellular space] ⇌ L-Leucine [periplasm]
   Genes: WP_011648298.1 or WP_083759083.1

37. L-lysine transport via diffusion (extracellular to periplasm)
   L-Lysine [extracellular space] ⇌ L-Lysine [periplasm]
   Genes: WP_011648298.1 or WP_083759083.1

38. Melibiose transport via diffusion (extracellular to periplasm)
   Melibiose [extracellular space] ⇌ Melibiose [periplasm]

39. Methanol transport via diffusion (extracellular to periplasm)
   Methanol [extracellular space] ⇌ Methanol [periplasm]
   Genes: WP_011648298.1 or WP_083759083.1

40. Magnesium (Mg+2) transport via diffusion (extracellular to periplasm)
   Magnesium [extracellular space] ⇌ Magnesium [periplasm]
   Genes: WP_011648298.1 or WP_083759083.1

41. Manganese (Mn+2) transport via diffusion (extracellular to periplasm)
   Mn2+ [extracellular space] ⇌ Mn2+ [periplasm]
   Genes: WP_011648298.1 or WP_083759083.1

42. Molybdate transport via diffusion (extracellular to periplasm)
   Molybdate [extracellular space] ⇌ Molybdate [periplasm]
   Genes: WP_011648298.1 or WP_083759083.1

43. Sodium transport via diffusion (extracellular to periplasm)
   Sodium [extracellular space] ⇌ Sodium [periplasm]
   Genes: WP_011648298.1 or WP_083759083.1

44. Ammonia transport via diffusion (extracellular to periplasm)
   Ammonium [extracellular space] ⇌ Ammonium [periplasm]
   Genes: WP_011648298.1 or WP_083759083.1 (can also be spontaneous)

45. Nickel transport via diffusion (extracellular to periplasm)
   Nickel [extracellular space] ⇌ Nickel [periplasm]
   Genes: WP_011648298.1 or WP_083759083.1

46. Nitrite transport via diffusion (extracellular to periplasm)
   Nitrite [extracellular space] ⇌ Nitrite [periplasm]
   Genes: WP_011648298.1 or WP_083759083.1

47. Nitrate transport via diffusion (extracellular to periplasm)
   Nitrate [extracellular space] ⇌ Nitrate [periplasm]
   Genes: WP_011648298.1 or WP_083759083.1

48. Octanoate transport via diffusion (extracellular to periplasm)
   Octanoate (n-C8:0) [extracellular space] ⇌ Octanoate (n-C8:0) [periplasm]

49. Phosphate transport via diffusion (extracellular to periplasm)
   Phosphate [extracellular space] ⇌ Phosphate [periplasm]
   Genes: WP_011648298.1 or WP_083759083.1

50. Propionate transport via diffusion
   Propionate (n-C3:0) [extracellular space] ⇌ Propionate (n-C3:0) [periplasm]
   Genes: WP_011648298.1 or WP_083759083.1

51. L-Prolinylglycine transport via diffusion (extracellular to periplasm)
   L-Prolinylglycine [extracellular space] ⇌ L-Prolinylglycine [periplasm]

52. Pyruvate transport via diffusion (extracellular to periplasm)
   Pyruvate [extracellular space] ⇌ Pyruvate [periplasm]
   Genes: WP_011648298.1 or WP_083759083.1

53. Sulfate transport via diffusion (extracellular to periplasm)
   Sulfate [extracellular space] ⇌ Sulfate [periplasm]
   Genes: WP_011648298.1 or WP_083759083.1

54. D-tartrate transport via diffusion (extracellular to periplasm)
   D-tartrate [extracellular space] ⇌ D-tartrate [periplasm]

55. Taurine transport via diffusion (extracellular to periplasm)
   Taurine [extracellular space] ⇌ Taurine [periplasm]
   Genes: WP_011648298.1 or WP_083759083.1

56. Zinc (Zn+2) transport via diffusion (extracellular to periplasm)
   Zinc [extracellular space] ⇌ Zinc [periplasm]
   Genes: WP_011648298.1 or WP_083759083.1

Subsystem: Transport, Outer Membrane Porin